Organism: Sequoiadendron giganteum
Source: MapMan bin assignment (PLAZA 5.0)

Genes assigned to this bin (1):
- SEGI_07837

MapMan bin: Solute transport > carrier-mediated transport > ZIP family > metal cation transporter (ZTP)
Identifier: 24.2.11.4
Parent bin: Solute transport > carrier-mediated transport > ZIP family
